Organism: Zostera marina
Source: MapMan bin assignment (PLAZA 5.0)

Genes assigned to this bin (4):
Zosma05g01350, Zosma03g31290, Zosma03g00330, Zosma03g31280

MapMan bin: Cytoskeleton organisation > microtubular network > microtubule Tubulin heterodimer formation > Augmin gamma-Tubulin Ring Complex recruiting complex > component AUG1
Identifier: 20.1.2.2.1
Parent bin: Cytoskeleton organisation > microtubular network > microtubule Tubulin heterodimer formation > Augmin gamma-Tubulin Ring Complex recruiting complex
